Organism: Camellia sinensis
Source: TeaCyc enzyme list, placed on PMN pathways by enzyme name (computationally predicted pathway/genome database)

Reactions in order:
1. glycerone phosphate + NAD(P)H + H+ => sn-glycerol 3-phosphate + NAD(P)+ (EC 1.1.1.94)
   no enzyme is linked to this step in the database
2. an acyl-[acyl-carrier protein] + sn-glycerol 3-phosphate => a 2-lysophosphatidate + a soluble [acyl-carrier protein] (EC 2.3.1.15)
   enzyme: acyl-acp:sn-glycerol-3-phosphate 1-O-acyltransferase, encoded by CSS0023468, CSS0001538, CSS0024637, CSS0024694, CSS0006030, CSS0014071, CSS0014896, CSS0016066, CSS0016534
3. a 2-lysophosphatidate + an acyl-[acyl-carrier protein] => a phosphatidate + a soluble [acyl-carrier protein] (EC 2.3.1.51)
   no enzyme is linked to this step in the database
4. CTP + a phosphatidate + H+ => a CDP-diacylglycerol + diphosphate (EC 2.7.7.41)
   enzyme: CTP:phosphatidate cytidyltransferase, encoded by CSS0019742, CSS0024520, CSS0025552, CSS0027291, CSS0009685, CSS0046286, CSS0034787, CSS0039409
5. a CDP-diacylglycerol + sn-glycerol 3-phosphate => CMP + a phosphatidylglycerophosphate + H+ (EC 2.7.8.5)
   enzyme: phosphatidylglycerophosphate synthase, encoded by CSS0020457, CSS0002693, CSS0038783
6. a phosphatidylglycerophosphate + H2O => a phosphatidylglycerol + phosphate (EC 3.1.3.27)
   enzyme: phosphatidylglycerophosphatase, encoded by CSS0038062

Genes (21): CSS0023468, CSS0001538, CSS0024637, CSS0024694, CSS0006030, CSS0014071, CSS0014896, CSS0016066, CSS0016534, CSS0019742, CSS0024520, CSS0025552, CSS0027291, CSS0009685, CSS0046286, CSS0034787, CSS0039409, CSS0020457, CSS0002693, CSS0038783, CSS0038062

Pathway name: phosphatidylglycerol biosynthesis I (plastidic)

Identifier: PWY4FS-7
Pathway class: Phosphatidylglycerol Biosynthesis
Sub-pathways: CDP-diacylglycerol biosynthesis II
Evidence in the reference record: computational

Summary (from the reference record of this pathway):
This pathway occurs in the plastid. Plastid envelop and thylakoid membranes are predominated by glycolipids. Phosphatidylglycerol is the the only phospholipid found in chloroplast thylakoids, and is critical for the structural and functional integrity of the thylakoid membranes. In this pathway, phosphatidylglycerol is assembled de novo from the newly synthesized fatty acids (acyl-ACPs) within the plastid. It is also referred as the prokaryotic pathway. In Arabidopsis, this pathway accounts for about 85% of phosphatidylglycerol in the plastid.
